# Cell division > cytokinesis > cell-plate formation > cell-plate-SNARE assembly protein *(SEC11/KEULE)

Organism: Solanum tuberosum
Source: MapMan bin assignment (Mercator4 v7, UniTato)

Genes assigned to this bin (2):
- Soltu.DM.01G031940
- Soltu.DM.08G025960

Identifier: 12.4.2.3
Parent bin: Cell division > cytokinesis > cell-plate formation
